A KEGG organism pathway
Organism: Draconibacterium orientale (Prokaryotes > Bacteria > Bacteroidota > Draconibacterium)
Derived from the reference map by orthology, which does not show that the pathway is active here.

Reaction sequence 1
(1) D-Glyceraldehyde 3-phosphate + Pyruvate <=> 1-Deoxy-D-xylulose 5-phosphate. Pyruvate + D-Glyceraldehyde 3-phosphate <=> 1-Deoxy-D-xylulose 5-phosphate + CO2 (R05636, EC 2.2.1.7). Catalysed by 1-deoxy-D-xylulose-5-phosphate synthase: FH5T_08965.
(2) 1-Deoxy-D-xylulose 5-phosphate => 2-C-Methyl-D-erythritol 4-phosphate. 2-C-Methyl-D-erythritol 4-phosphate + NADP+ <=> 1-Deoxy-D-xylulose 5-phosphate + NADPH + H+ (R05688, EC 1.1.1.267). Catalysed by 1-deoxy-D-xylulose-5-phosphate reductoisomerase: FH5T_06700.
(3) 2-C-Methyl-D-erythritol 4-phosphate => 4-(Cytidine 5'-diphospho)-2-C-methyl-D-erythritol. 2-C-Methyl-D-erythritol 4-phosphate + CTP <=> 4-(Cytidine 5'-diphospho)-2-C-methyl-D-erythritol + Diphosphate (R05633, EC 2.7.7.60). Catalysed by 2-C-methyl-D-erythritol 4-phosphate cytidylyltransferase: FH5T_08865.
(4) 4-(Cytidine 5'-diphospho)-2-C-methyl-D-erythritol => 2-Phospho-4-(cytidine 5'-diphospho)-2-C-methyl-D-erythritol. 4-(Cytidine 5'-diphospho)-2-C-methyl-D-erythritol + ATP <=> 2-Phospho-4-(cytidine 5'-diphospho)-2-C-methyl-D-erythritol + ADP (R05634, EC 2.7.1.148). Catalysed by 4-diphosphocytidyl-2-C-methyl-D-erythritol kinase: FH5T_12395.
(5) 2-Phospho-4-(cytidine 5'-diphospho)-2-C-methyl-D-erythritol => 2-C-Methyl-D-erythritol 2,4-cyclodiphosphate. 2-Phospho-4-(cytidine 5'-diphospho)-2-C-methyl-D-erythritol <=> 2-C-Methyl-D-erythritol 2,4-cyclodiphosphate + CMP (R05637, EC 4.6.1.12). Catalysed by 2-C-methyl-D-erythritol 2,4-cyclodiphosphate synthase: FH5T_05680.
(6) 2-C-Methyl-D-erythritol 2,4-cyclodiphosphate => 1-Hydroxy-2-methyl-2-butenyl 4-diphosphate. 2-C-Methyl-D-erythritol 2,4-cyclodiphosphate + 2 Reduced ferredoxin <=> 1-Hydroxy-2-methyl-2-butenyl 4-diphosphate + H2O + 2 Oxidized ferredoxin (R08689, EC 1.17.7.1). Catalysed by (E)-4-hydroxy-3-methylbut-2-enyl-diphosphate synthase: FH5T_07335. Alternatively: 1-Hydroxy-2-methyl-2-butenyl 4-diphosphate + H2O + Oxidized flavodoxin <=> 2-C-Methyl-D-erythritol 2,4-cyclodiphosphate + Reduced flavodoxin (R10859, EC 1.17.7.3). Catalysed by (E)-4-hydroxy-3-methylbut-2-enyl-diphosphate synthase: FH5T_07335.
(7) 1-Hydroxy-2-methyl-2-butenyl 4-diphosphate => Isopentenyl diphosphate. 1-Hydroxy-2-methyl-2-butenyl 4-diphosphate + 2 Reduced ferredoxin + 2 H+ <=> Isopentenyl diphosphate + 2 Oxidized ferredoxin + H2O (R05884, EC 1.17.7.4). Catalysed by 4-hydroxy-3-methylbut-2-en-1-yl diphosphate reductase: FH5T_09565.
(8) Isopentenyl diphosphate <=> Dimethylallyl diphosphate (R01123, EC 5.3.3.2). Catalysed by isopentenyl-diphosphate Delta-isomerase: FH5T_13645.

Reaction sequence 2
(1) Dimethylallyl diphosphate + Isopentenyl diphosphate => Geranyl diphosphate. Dimethylallyl diphosphate + Isopentenyl diphosphate <=> Diphosphate + Geranyl diphosphate (R01658, EC 2.5.1.1). Catalysed by geranylgeranyl diphosphate synthase, type II: FH5T_06915.
(2) Geranyl diphosphate + Isopentenyl diphosphate => trans,trans-Farnesyl diphosphate. Geranyl diphosphate + Isopentenyl diphosphate <=> Diphosphate + trans,trans-Farnesyl diphosphate (R02003, EC 2.5.1.10). Catalysed by geranylgeranyl diphosphate synthase, type II: FH5T_06915.
(3) trans,trans-Farnesyl diphosphate + Isopentenyl diphosphate => Geranylgeranyl diphosphate. trans,trans-Farnesyl diphosphate + Isopentenyl diphosphate <=> Diphosphate + Geranylgeranyl diphosphate (R02061, EC 2.5.1.29). Catalysed by geranylgeranyl diphosphate synthase, type II: FH5T_06915.

Further reactions
* 1-Hydroxy-2-methyl-2-butenyl 4-diphosphate => Dimethylallyl diphosphate. Dimethylallyl diphosphate + 2 Oxidized ferredoxin + H2O <=> 1-Hydroxy-2-methyl-2-butenyl 4-diphosphate + 2 Reduced ferredoxin + 2 H+ (R08210, EC 1.17.7.4). Catalysed by 4-hydroxy-3-methylbut-2-en-1-yl diphosphate reductase: FH5T_09565.
* trans,trans-Farnesyl diphosphate => di-trans,poly-cis-Undecaprenyl diphosphate. trans,trans-Farnesyl diphosphate + 8 Isopentenyl diphosphate <=> di-trans,poly-cis-Undecaprenyl diphosphate + 8 Diphosphate (R06447, EC 2.5.1.31). Catalysed by undecaprenyl diphosphate synthase: FH5T_21940.
* trans,trans-Farnesyl diphosphate => all-trans-Octaprenyl diphosphate. trans,trans-Farnesyl diphosphate + 5 Isopentenyl diphosphate <=> all-trans-Octaprenyl diphosphate + 5 Diphosphate (R09248, EC 2.5.1.90). Catalysed by octaprenyl-diphosphate synthase: FH5T_08370.
* S-Farnesyl protein => Protein C-terminal S-farnesyl-L-cysteine. S-Farnesyl protein + H2O <=> Protein C-terminal S-farnesyl-L-cysteine + Peptide (R09845, EC 3.4.24.84). Catalysed by STE24 endopeptidase: FH5T_00220.

The pathway described above: Terpenoid backbone biosynthesis - Draconibacterium orientale
KEGG pathway dori00900
Class: Metabolism > Metabolism of terpenoids and polyketides

Terpenoids, also known as isoprenoids, are a large class of natural products consisting of isoprene (C5) units. There are two biosynthetic pathways, the mevalonate pathway and the non-mevalonate pathway or the MEP/DOXP pathway, for the terpenoid building blocks: isopentenyl diphosphate (IPP) and dimethylallyl diphosphate (DMAPP). The action of prenyltransferases then generates higher-order building blocks: geranyl diphosphate (GPP), farsenyl diphosphate (FPP), and geranylgeranyl diphosphate (GGPP), which are the precursors of monoterpenoids (C10), sesquiterpenoids (C15), and diterpenoids (C20), respectively. Condensation of these building blocks gives rise to the precursors of sterols (C30) and carotenoids (C40). The MEP/DOXP pathway is absent in higher animals and fungi, but in green plants the MEP/DOXP and mevalonate pathways co-exist in separate cellular compartments. The MEP/DOXP pathway, operating in the plastids, is responsible for the formation of essential oil monoterpenes and linalyl acetate, some sesquiterpenes, diterpenes, and carotenoids and phytol. The mevalonate pathway, operating in the cytosol, gives rise to triterpenes, sterols, and most sesquiterpenes.

Modules complete in this genome
* C10-C20 isoprenoid biosynthesis, bacteria (M00364)
* C5 isoprenoid biosynthesis, non-mevalonate pathway (M00096)
